Glutamine biosynthesis in Proteus mirabilis HI4320

Genome GCF_000069965.1 (Gammaproteobacteria); 6 of 6 orthologous groups present.

- GdhA, Glutamate dehydrogenase (COG0334; EC 1.4.1.2;EC 1.4.1.4): PMI_RS14875 (WP_004246662.1, 446 aa)
- GlnA, Glutamine synthetase (COG0174; EC 6.3.1.2): PMI_RS14245 (WP_004246801.1, 469 aa)
- GltB1, Glutamate synthase domain 1 (COG0067; EC 1.4.1.13): PMI_RS18295 (WP_012368843.1, 1485 aa)
- GltB2, Glutamate synthase domain 2 (COG0069; EC 1.4.1.13): PMI_RS18295 (WP_012368843.1, 1485 aa)
- GltB3, Glutamate synthase domain 3 (COG0070; EC 1.4.1.13): PMI_RS18295 (WP_012368843.1, 1485 aa)
- GltD, NADPH-dependent glutamate synthase small chain (COG0493; EC 1.4.1.13): PMI_RS18290 (WP_004248929.1, 465 aa), PMI_RS18420 (WP_004245242.1, 672 aa)
